Organism: Triticum aestivum
Source: MapMan bin assignment (PLAZA 5.0)

Genes assigned to this bin (3):
- LOC123052008 (putative MYST-like histone acetyltransferase 1)
- LOC123187873 (putative MYST-like histone acetyltransferase 1)
- LOC780628 (putative MYST-like histone acetyltransferase 1)

MapMan bin: Chromatin organisation > post-translational histone modification > histone acetylation > NuA4 histone acetyltransferase complex > Piccolo module > acetyltransferase component HAM
Identifier: 12.3.1.1.1.3
Parent bin: Chromatin organisation > post-translational histone modification > histone acetylation > NuA4 histone acetyltransferase complex > Piccolo module
